Organism: Oryza sativa ssp. japonica
Source: MapMan bin assignment (PLAZA 5.0)

Subunit alpha (1):
LOC4341838

Subunit beta (1):
- LOC4346013 (geranylgeranyl transferase type-2 subunit beta 1)

Accessory subunit (1):
LOC4326267

MapMan bin: Vesicle trafficking > post-Golgi trafficking > vesicle tethering > RAB-GTPase membrane association > RAB-GTPase geranylgeranyltransferase (RGT) complex
Identifier: 22.3.4.4.1
Parent bin: Vesicle trafficking > post-Golgi trafficking > vesicle tethering > RAB-GTPase membrane association
Child terms with annotated genes: Vesicle trafficking > post-Golgi trafficking > vesicle tethering > RAB-GTPase membrane association > RAB-GTPase geranylgeranyltransferase (RGT) complex > subunit alpha (1); Vesicle trafficking > post-Golgi trafficking > vesicle tethering > RAB-GTPase membrane association > RAB-GTPase geranylgeranyltransferase (RGT) complex > subunit beta (1); Vesicle trafficking > post-Golgi trafficking > vesicle tethering > RAB-GTPase membrane association > RAB-GTPase geranylgeranyltransferase (RGT) complex > accessory subunit (1)
